Organism: Prunus avium
Source: SweetcherryCyc enzyme list, placed on PMN pathways by enzyme name (computationally predicted pathway/genome database)

Steps:
1. L-arginine + H+ => agmatine + CO2 (EC 4.1.1.19; location: periplasm (sensu Gram-negative Bacteria), cytosol)
   enzyme: arginine decarboxylase, biosynthetic, encoded by PAV_SC0001248.1_G260.1.MK, PAV_SC0000175.1_G070.1.MK
2. H2O + agmatine => ammonium + N-carbamoylputrescine (EC 3.5.3.12)
   enzyme: agmatine deaminase, encoded by PAV_SC0000358.1_G1060.1.MK
3. 2 H+ + N-carbamoylputrescine + H2O => putrescine + CO2 + ammonium (EC 3.5.1.53)
   enzyme: N-carbamoylputrescine amidohydrolase, encoded by PAV_SC0001801.1_G700.1.MK, PAV_CO4036425.1_G010.1.MK
4. H2O + L-arginine => urea + L-ornithine (EC 3.5.3.1)
   enzyme: arginase, encoded by PAV_SC0000675.1_G1060.1.BR, PAV_SC0002148.1_G090.1.MK, PAV_SC0002148.1_G120.1.MK, PAV_CO4060979.1_G010.1.MK
5. L-ornithine + H+ => putrescine + CO2 (EC 4.1.1.17)
   enzyme: ornithine decarboxylase, encoded by PAV_SC0000829.1_G360.1.MK, PAV_SC0000829.1_G390.1.MK, PAV_SC0002690.1_G050.1.MK, PAV_SC0002690.1_G060.1.MK
6. S-adenosyl-L-methionine + H+ => S-adenosyl 3-(methylsulfanyl)propylamine + CO2 (EC 4.1.1.50)
   enzyme: S-adenosylmethionine decarboxylase, encoded by PAV_SC0000184.1_G030.1.MK, PAV_SC0000588.1_G480.1.MK
7. putrescine + S-adenosyl 3-(methylsulfanyl)propylamine => H+ + spermidine + S-methyl-5'-thioadenosine (EC 2.5.1.16)
   enzyme: spermidine synthase, encoded by PAV_SC0000069.1_G180.1.MK, PAV_SC0001309.1_G610.1.MK, PAV_SC0001309.1_G620.1.MK, PAV_SC0001335.1_G040.1.MK, PAV_SC0000354.1_G280.1.MK, PAV_SC0000419.1_G110.1.MK, PAV_SC0003905.1_G070.1.BR
8. spermidine + S-adenosyl 3-(methylsulfanyl)propylamine => H+ + spermine + S-methyl-5'-thioadenosine (EC 2.5.1.22)
   enzyme: spermine synthase, encoded by PAV_SC0000861.1_G010.1.MK, PAV_SC0000129.1_G630.1.MK, PAV_SC0001335.1_G040.1.MK

Genes (24): PAV_SC0001248.1_G260.1.MK, ADC2, EMB1873, PAV_SC0001801.1_G700.1.MK, PAV_CO4036425.1_G010.1.MK, PAV_SC0000675.1_G1060.1.BR, PAV_SC0002148.1_G090.1.MK, PAV_SC0002148.1_G120.1.MK, PAV_CO4060979.1_G010.1.MK, PAV_SC0000829.1_G360.1.MK, PAV_SC0000829.1_G390.1.MK, PAV_SC0002690.1_G050.1.MK, PAV_SC0002690.1_G060.1.MK, BUD2, PAV_SC0000588.1_G480.1.MK, PAV_SC0000069.1_G180.1.MK, PAV_SC0001309.1_G610.1.MK, PAV_SC0001309.1_G620.1.MK, SPDS3, PAV_SC0000354.1_G280.1.MK, PAV_SC0000419.1_G110.1.MK, PAV_SC0003905.1_G070.1.BR, PAV_SC0000861.1_G010.1.MK, PAV_SC0000129.1_G630.1.MK

The pathway described above is: superpathway of polyamine biosynthesis II

Identifier: POLYAMINSYN3-PWY
Synonyms: polyamn
Pathway class: Amide, Amidine, Amine, and Polyamine Biosynthesis
Sub-pathways: spermidine biosynthesis I; putrescine biosynthesis III; putrescine biosynthesis II
Evidence in the reference record: computational

Summary (from the reference record of this pathway):
The polyamines (the most common of which are putrescine, spermidine, and spermine) are a group of positively charged organic polycations that are involved in many biological processes, including binding to nucleic acids, stabilizing membranes, and stimulating several enzymes [PMID 3157043, 4873311, 1409623, 2185470]. While it is clear that polyamines are essential for normal cell growth, we still do not fully understand their specific molecular functions in vivo [PMID 3157043]. putrescine and spermidine are found in all life forms, and spermine is found mostly in eukaryotes. In plants, the biosynthesis of polyamines proceeds through N-carbamoylputrescine. The enzyme involved in reaction from N-carbamoylputrescine to putrescine has recently been described [PMID 12435743].
